L-arginine degradation via AST pathway in Sphingobium xenophagum

Class: Amino-acid degradation. Proteins placed by automatic annotation (unreviewed entries).

Sub-pathway: L-glutamate and succinate from L-arginine
Step 2 of 5: N-succinylarginine dihydrolase (EC 3.5.3.23). Genes: astB (MBESOW_P2387, A0A401J3C4)
  N(2)-succinyl-L-arginine + 2 H2O + 2 H(+) = N(2)-succinyl-L-ornithine + 2 NH4(+) + CO2 [RHEA:19533]
